Organism: Pneumocystis jirovecii RU7. Proteins placed by automatic annotation (unreviewed entries).

Other members. Genes: T551_01606 (A0A0W4ZRS5)

Pathway: L-lysine degradation via saccharopine pathway (amino-acid degradation) in Pneumocystis jirovecii RU7.
